Lipoprotein biosynthesis (signal peptide cleavage) in Actinocatenispora thailandica

Class: Protein modification. Proteins placed by automatic annotation (unreviewed entries).

Other members. Genes: lspA (Athai_24730, A0A7R7DNZ3)
